Phosphatidylcholine biosynthesis in Rickenella mellea

Class: Phospholipid metabolism. Proteins placed by automatic annotation (unreviewed entries).

Member: phosphatidylethanolamine N-methyltransferase (EC 2.1.1.17). Genes: BD410DRAFT_878616 (A0A4Y7QJ30)
  a 1,2-diacyl-sn-glycero-3-phosphoethanolamine + S-adenosyl-L-methionine = a 1,2-diacyl-sn-glycero-3-phospho-N-methylethanolamine + S-adenosyl-L-homocysteine + H(+) [RHEA:11164]
Member: phosphatidyl-N-methylethanolamine N-methyltransferase (EC 2.1.1.71). Genes: BD410DRAFT_817109 (A0A4Y7PKB8)
  a 1,2-diacyl-sn-glycero-3-phospho-N-methylethanolamine + S-adenosyl-L-methionine = a 1,2-diacyl-sn-glycero-3-phospho-N,N-dimethylethanolamine + S-adenosyl-L-homocysteine + H(+) [RHEA:32735]
  a 1,2-diacyl-sn-glycero-3-phospho-N,N-dimethylethanolamine + S-adenosyl-L-methionine = a 1,2-diacyl-sn-glycero-3-phosphocholine + S-adenosyl-L-homocysteine + H(+) [RHEA:32739]
